D-erythroascorbate biosynthesis in Colletotrichum simmondsii

Class: Cofactor biosynthesis. Proteins placed by automatic annotation (unreviewed entries).

Sub-pathway: dehydro-D-arabinono-1,4-lactone from D-arabinose
Step 2 of 2: D-arabinono-1,4-lactone oxidase (EC 1.1.3.37). Genes: CSIM01_10909 (A0A135TET3)
  D-arabinono-1,4-lactone + O2 = dehydro-D-arabinono-1,4-lactone + H2O2 + H(+) [RHEA:23756]

Not placed at a step:
Other members. Genes: CSIM01_07056 (A0A135RTQ1)
